Organism: Bacteroides faecalis. Proteins placed by automatic annotation (unreviewed entries).

Member: UDP-3-O-(3-hydroxymyristoyl)glucosamine N-acyltransferase (EC 2.3.1.191). Genes: lpxD (KGMB02408_11070, A0A401LRG1)
  a UDP-3-O-[(3R)-3-hydroxyacyl]-alpha-D-glucosamine + a (3R)-hydroxyacyl-[ACP] = a UDP-2-N,3-O-bis[(3R)-3-hydroxyacyl]-alpha-D-glucosamine + holo-[ACP] + H(+) [RHEA:53836]

Pathway: LPS lipid A biosynthesis (bacterial outer membrane biogenesis) in Bacteroides faecalis.
